CRISPR-Cas system in Kutzneria albida DSM 43870

Genome GCF_000525635.1 (Actinomycetota); 2 of 46 orthologous groups present.

- Cas3, CRISPR-Cas type I system-associated endonuclease/helicase Cas3 (COG1203): KALB_RS25780 (WP_158510811.1, 573 aa)
- Csa3, CRISPR-associated protein Csa3, CARF domain (COG3415): KALB_RS00780 (WP_025353822.1, 346 aa), KALB_RS01420 (WP_025353938.1, 363 aa), KALB_RS20770 (WP_025357638.1, 347 aa), KALB_RS25945 (WP_201771808.1, 255 aa), KALB_RS26380 (WP_051913253.1, 325 aa), KALB_RS30920 (WP_025359551.1, 331 aa), KALB_RS34300 (WP_236650411.1, 343 aa)
Not found in this genome: Csm5 (COG1332), Cmr4 (COG1336), Csm3 (COG1337), Cas2 (COG1343), Cas10 (COG1353), Cmr1 (COG1367), Csm2 (COG1421), Cas4 (COG1468), Csx1 (COG1517), Cas1 (COG1518), Csm4 (COG1567), Cas6 (COG1583), Cmr6 (COG1604), Cas5 (COG1688), Cmr3 (COG1769), Cas7 (COG1857), Cas3 (COG2254), Cmr5 (COG3337), Cas9 (COG3513), Cas7 (COG3649), Csm6 (COG4006), Cas4 (COG4343), Cas6a (COG5551), Cas10d (COG5930), Cas12a (COG5931), Cas3f (COG5932), Cas5f (COG5933), Cas6e (COG5934), Cas6f (COG5935), Cas7f (COG5936), Cas8a4 (COG5937), Cas8b1 (COG5938), Cas8b2 (COG5939), Cas8b3 (COG5940), Cas8c (COG5941), Cas8e (COG5942), Cas8f (COG5943), Cas8g1 (COG5944), Csb1gr7 (COG5945), Csb5gr5 (COG5946), Csc1gr5 (COG5947), Csc2gr7 (COG5948), Cse2gr11 (COG5949), Csx10gr5 (COG5950)
